# Photosynthesis > photophosphorylation > photosystem II > repair and reassembly cycle > assembly factor (HHL1)

Organism: Acer truncatum
Source: MapMan bin assignment (PLAZA 5.0)

Genes assigned to this bin (1):
- Atru.chr11.2216

Identifier: 1.1.1.4.6
Parent bin: Photosynthesis > photophosphorylation > photosystem II > repair and reassembly cycle
